A KEGG organism pathway
Organism: Rhododendron vialii (Eukaryotes > Plants > Eudicots > Heath family)
Derived from the reference map by orthology, which does not show that the pathway is active here.

[Reaction sequence 1]
1) D-Fructose 6-phosphate => D-Glucosamine 6-phosphate. L-Glutamine + D-Fructose 6-phosphate <=> L-Glutamate + D-Glucosamine 6-phosphate (R00768, EC 2.6.1.16). Catalysed by glutamine---fructose-6-phosphate transaminase (isomerizing): 131333338.
2) D-Glucosamine 6-phosphate => N-Acetyl-D-glucosamine 6-phosphate. Acetyl-CoA + D-Glucosamine 6-phosphate <=> CoA + N-Acetyl-D-glucosamine 6-phosphate (R02058, EC 2.3.1.4). Catalysed by glucosamine-phosphate N-acetyltransferase: 131318902, 131319620.
3) N-Acetyl-D-glucosamine 6-phosphate <=> N-Acetyl-alpha-D-glucosamine 1-phosphate (R08193, EC 5.4.2.3). Catalysed by phosphoacetylglucosamine mutase: 131301073, 131307600.
4) N-Acetyl-alpha-D-glucosamine 1-phosphate => UDP-N-acetyl-alpha-D-glucosamine. UTP + N-Acetyl-alpha-D-glucosamine 1-phosphate <=> Diphosphate + UDP-N-acetyl-alpha-D-glucosamine (R00416, EC 2.7.7.23). Catalysed by UDP-N-acetylglucosamine/UDP-N-acetylgalactosamine diphosphorylase: 131313033.

[Reaction sequence 2]
1) alpha-D-Glucose => alpha-D-Glucose 6-phosphate. ATP + alpha-D-Glucose <=> ADP + alpha-D-Glucose 6-phosphate (R01786, EC 2.7.1.1). Catalysed by hexokinase: 131298162, 131304012, 131320117, 131325449, 131329813.
2) alpha-D-Glucose 6-phosphate <=> D-Glucose 1-phosphate. D-Glucose 1-phosphate <=> alpha-D-Glucose 6-phosphate (R00959, EC 5.4.2.2). Catalysed by phosphoglucomutase: 131301859, 131318967, 131333850.
3) D-Glucose 1-phosphate <=> UDP-glucose. UTP + D-Glucose 1-phosphate <=> Diphosphate + UDP-glucose (R00289, EC 2.7.7.64, 2.7.7.9). Catalysed by UTP--glucose-1-phosphate uridylyltransferase: 131298320, 131302695, 131334232; UDP-sugar pyrophosphorylase: 131307323.

[Reaction sequence 3]
1) UDP-glucose => UDP-glucuronate. UDP-glucose + H2O + 2 NAD+ <=> UDP-glucuronate + 2 NADH + 2 H+ (R00286, EC 1.1.1.22). Catalysed by UDPglucose 6-dehydrogenase: 131299200, 131302276, 131310572.
2) UDP-glucuronate => UDP-D-xylose. UDP-glucuronate <=> UDP-D-xylose + CO2 (R01384, EC 4.1.1.35). Catalysed by UDP-glucuronate decarboxylase: 131299504, 131315067, 131318513, 131318804, 131323608, 131324529, 131325741; UDP-apiose/xylose synthase: 131313561, 131317368.
3) UDP-D-xylose <=> UDP-L-arabinose. UDP-L-arabinose <=> UDP-D-xylose (R01473, EC 5.1.3.5). Catalysed by UDP-arabinose 4-epimerase: 131312739, 131313005.

[Reaction sequence 4]
1) D-Mannose => D-Mannose 6-phosphate. ATP + D-Mannose <=> ADP + D-Mannose 6-phosphate (R01326, EC 2.7.1.1). Catalysed by hexokinase: 131298162, 131304012, 131320117, 131325449, 131329813.
2) D-Mannose 6-phosphate <=> D-Mannose 1-phosphate (R01818, EC 5.4.2.8). Catalysed by phosphomannomutase: 131333304.
3) D-Mannose 1-phosphate <=> GDP-mannose. GTP + D-Mannose 1-phosphate <=> Diphosphate + GDP-mannose (R00885, EC 2.7.7.13). Catalysed by mannose-1-phosphate guanylyltransferase: 131300112, 131304118, 131310933, 131320456.

[Reaction sequence 5]
1) L-Arabinose => beta-L-Arabinose 1-phosphate. ATP + L-Arabinose <=> ADP + beta-L-Arabinose 1-phosphate (R01754, EC 2.7.1.46). Catalysed by L-arabinokinase: 131324093.
2) beta-L-Arabinose 1-phosphate <=> UDP-L-arabinose. UTP + beta-L-Arabinose 1-phosphate <=> Diphosphate + UDP-L-arabinose (R03077, EC 2.7.7.64). Catalysed by UDP-sugar pyrophosphorylase: 131307323.

[Reaction sequence 6]
1) myo-Inositol => D-Glucuronate. myo-Inositol + Oxygen <=> D-Glucuronate + H2O (R01184, EC 1.13.99.1). Catalysed by inositol oxygenase: 131299261, 131307339.
2) D-Glucuronate => D-Glucuronate 1-phosphate. ATP + D-Glucuronate <=> ADP + D-Glucuronate 1-phosphate (R01476, EC 2.7.1.43). Catalysed by glucuronokinase: 131303993.
3) D-Glucuronate 1-phosphate <=> UDP-glucuronate. UTP + D-Glucuronate 1-phosphate <=> Diphosphate + UDP-glucuronate (R01381, EC 2.7.7.64). Catalysed by UDP-sugar pyrophosphorylase: 131307323.

[Reaction sequence 7]
1) L-Fucose => L-Fucose 1-phosphate. ATP + L-Fucose <=> ADP + L-Fucose 1-phosphate (R03161, EC 2.7.1.52). Catalysed by fucokinase / fucose-1-phosphate guanylyltransferase: 131334543.
2) L-Fucose 1-phosphate <=> GDP-L-fucose. GTP + L-Fucose 1-phosphate <=> Diphosphate + GDP-L-fucose (R01951, EC 2.7.7.30). Catalysed by fucokinase / fucose-1-phosphate guanylyltransferase: 131334543.

[Further reactions]
- N-Acetyl-alpha-D-galactosamine 1-phosphate <=> UDP-N-acetyl-D-galactosamine. UTP + N-Acetyl-alpha-D-galactosamine 1-phosphate <=> Diphosphate + UDP-N-acetyl-D-galactosamine (R10183, EC 2.7.7.83). Catalysed by UDP-N-acetylglucosamine/UDP-N-acetylgalactosamine diphosphorylase: 131313033.
- N-Acetyl-D-glucosamine => N-Acetyl-D-glucosamine 6-phosphate. ATP + N-Acetyl-D-glucosamine <=> ADP + N-Acetyl-D-glucosamine 6-phosphate (R01201, EC 2.7.1.59). Catalysed by N-acetylglucosamine kinase: 131312945.
- D-Fructose 6-phosphate <=> D-Mannose 6-phosphate. D-Mannose 6-phosphate <=> D-Fructose 6-phosphate (R00772, EC 5.3.1.8). Catalysed by mannose-6-phosphate isomerase: 131298966, 131304643.
- alpha-D-Galactose 1-phosphate <=> UDP-alpha-D-galactose. UDP-glucose + alpha-D-Galactose 1-phosphate <=> D-Glucose 1-phosphate + UDP-alpha-D-galactose (R00955, EC 2.7.7.12). Catalysed by UDPglucose--hexose-1-phosphate uridylyltransferase: 131324420.
- UDP-glucuronate <=> UDP-D-galacturonate (R01385, EC 5.1.3.6). Catalysed by UDP-glucuronate 4-epimerase: 131299466, 131306500, 131320366, 131324768, 131333376, 131335607.
- UDP-glucose <=> UDP-alpha-D-galactose (R00291, EC 5.1.3.2). Catalysed by UDP-glucose 4-epimerase: 131317914, 131333514.
- Chitin => N-Acetyl-D-glucosamine. Chitin + H2O <=> N-Acetyl-D-glucosamine + Chitin (R01206, EC 3.2.1.14). Catalysed by chitinase: 131298589, 131298603, 131298612, 131298618, 131298625, 131298633, 131298645, 131298664, 131301000, 131301302, 131301409, 131301615, 131306899; basic endochitinase B: 131302494, 131302496, 131302497, 131302498, 131302499, 131302500, 131302501, 131325562.
- D-Glucosamine => D-Glucosamine 6-phosphate. ATP + D-Glucosamine <=> ADP + D-Glucosamine 6-phosphate (R01961, EC 2.7.1.1). Catalysed by hexokinase: 131298162, 131304012, 131320117, 131325449, 131329813.
- Chitin => Chitobiose. Chitin + H2O <=> Chitobiose + Chitin (R02334, EC 3.2.1.14). Catalysed by chitinase: 131298589, 131298603, 131298612, 131298618, 131298625, 131298633, 131298645, 131298664, 131301000, 131301302, 131301409, 131301615, 131306899; basic endochitinase B: 131302494, 131302496, 131302497, 131302498, 131302499, 131302500, 131302501, 131325562.
- Chitobiose => N-Acetyl-D-glucosamine. Chitobiose + H2O <=> 2 N-Acetyl-D-glucosamine (R00022, EC 3.2.1.52). Catalysed by hexosaminidase: 131301062, 131301063, 131301064, 131318778, 131334240.
- alpha-D-Glucose 6-phosphate <=> beta-D-Fructose 6-phosphate (R02740, EC 5.3.1.9). Catalysed by glucose-6-phosphate isomerase: 131331049, 131331388.
- alpha-D-Glucose 6-phosphate <=> D-Fructose 6-phosphate (R13199, EC 5.3.1.9). Catalysed by glucose-6-phosphate isomerase: 131331049, 131331388.
- D-Glucose 1-phosphate <=> ADP-glucose. ATP + D-Glucose 1-phosphate <=> Diphosphate + ADP-glucose (R00948, EC 2.7.7.27). Catalysed by glucose-1-phosphate adenylyltransferase: 131301797, 131309939, 131316914, 131325189, 131328548, 131331002.
- UDP-glucose => UDP-6-sulfoquinovose. UDP-glucose + Sulfite <=> UDP-6-sulfoquinovose + H2O (R05775, EC 3.13.1.1). Catalysed by UDP-sulfoquinovose synthase: 131333687.
- UDP-glucuronate => UDP-apiose. UDP-glucuronate <=> UDP-apiose + CO2 (R01386). Catalysed by UDP-apiose/xylose synthase: 131313561, 131317368.
- UDP-D-xylose => 1,4-beta-D-Xylan. UDP-D-xylose + 1,4-beta-D-Xylan <=> UDP + 1,4-beta-D-Xylan (R03928, EC 2.4.2.24). Catalysed by 1,4-beta-D-xylan synthase: 131304606.
- 1,4-beta-D-Xylan => D-Xylose. D-Xylose + 1,4-beta-D-Xylan <=> 1,4-beta-D-Xylan + H2O (R01433, EC 3.2.1.37). Catalysed by xylan 1,4-beta-xylosidase: 131325662, 131327569.
- UDP-L-arabinose <=> UDP-L-arabinofuranose (R09009, EC 5.4.99.30). Catalysed by reversibly glycosylated polypeptide / UDP-arabinopyranose mutase: 131301097, 131304515, 131311796.
- Arabinan => L-Arabinose. Arabinan + H2O <=> Arabinan + L-Arabinose (R01762, EC 3.2.1.55). Catalysed by alpha-L-arabinofuranosidase: 131322750.
- GDP-mannose <=> GDP-L-galactose (R00889, EC 5.1.3.18). Catalysed by GDP-D-mannose 3', 5'-epimerase: 131316810, 131333403.
- GDP-mannose <=> GDP-L-gulose (R07672, EC 5.1.3.18). Catalysed by GDP-D-mannose 3', 5'-epimerase: 131316810, 131333403.
- alpha-D-Galactose 1-phosphate <=> UDP-alpha-D-galactose. UTP + alpha-D-Galactose 1-phosphate <=> Diphosphate + UDP-alpha-D-galactose (R00502, EC 2.7.7.64). Catalysed by UDP-sugar pyrophosphorylase: 131307323.
- 1-Phospho-alpha-D-galacturonate => D-Galacturonate. ATP + D-Galacturonate <=> ADP + 1-Phospho-alpha-D-galacturonate (R01980, EC 2.7.1.44). Catalysed by galacturonokinase: 131306601.
- UDP-D-galacturonate => Pectin. n UDP-D-galacturonate <=> n UDP + Pectin (R05191, EC 2.4.1.43). Catalysed by alpha-1,4-galacturonosyltransferase: 131299134, 131304572, 131308776, 131313511, 131314233, 131316915, 131319983, 131325282, 131330333, 131330544, 131334152.
- D-Fructose => D-Fructose 6-phosphate. ATP + D-Fructose <=> ADP + D-Fructose 6-phosphate (R00760, EC 2.7.1.1, 2.7.1.4). Catalysed by hexokinase: 131298162, 131304012, 131320117, 131325449, 131329813; fructokinase: 131299932, 131300619, 131316061, 131318968, 131335619.
- alpha-D-Xylose 1-phosphate <=> UDP-D-xylose. UTP + alpha-D-Xylose 1-phosphate <=> Diphosphate + UDP-D-xylose (R01471, EC 2.7.7.64). Catalysed by UDP-sugar pyrophosphorylase: 131307323.
- N-Acetyl-D-galactosamine => N-Acetyl-alpha-D-galactosamine 1-phosphate. N-Acetyl-D-galactosamine + ATP <=> N-Acetyl-alpha-D-galactosamine 1-phosphate + ADP (R08967, EC 2.7.1.157). Catalysed by N-acetylgalactosamine kinase: 131316701, 131324338.

[Compounds on the reference map, across all species]
UDP-glucose; D-Glucose; UDP-N-acetyl-alpha-D-glucosamine; UDP-alpha-D-galactose; D-Fructose 6-phosphate; D-Fructose; GDP-mannose; D-Glucose 1-phosphate; CMP-N-acetylneuraminate; N-Acetyl-D-glucosamine; D-Mannose; UDP-glucuronate; D-Xylose; UDP-D-xylose; D-Glucuronate; UDP-N-acetyl-D-galactosamine; D-Arabinose; L-Arabinose; alpha-D-Glucose; N-Acetylneuraminate; D-Mannose 6-phosphate; GDP-L-fucose; D-Glucosamine; D-Galacturonate; D-Glucosamine 6-phosphate; N-Acetyl-D-glucosamine 6-phosphate; GDP-glucose; alpha-D-Galactose 1-phosphate; Chitin; ADP-glucose; CDP-glucose; UDP-D-galacturonate; D-Mannose 1-phosphate; N-Acetyl-D-mannosamine; alpha-D-Glucose 6-phosphate; Pectin; Chitosan; UDP-L-arabinose; GDP-D-mannuronate; alpha-D-Galactose; Ferricytochrome b5; Ferrocytochrome b5; L-Fucose; UDP-N-acetylmuramate; N-Acetyl-D-galactosamine; UDP-N-acetyl-D-mannosamine; CDP-4-dehydro-6-deoxy-D-glucose; GDP-4-dehydro-6-deoxy-D-mannose; UDP-apiose; Chitobiose; CDP-abequose; UDP-L-rhamnose; GDP-L-galactose; 1,4-beta-D-Xylan; Arabinan; N-Acetylmuramate; GDP-6-deoxy-D-talose; L-Fucose 1-phosphate; GDP-6-deoxy-D-mannose; N-Glycoloyl-neuraminate; CDP-3,6-dideoxy-D-glucose; CDP-3,6-dideoxy-D-mannose; CMP-N-glycoloylneuraminate; UDP-alpha-D-galactofuranose; beta-L-Arabinose 1-phosphate; 1-Phospho-alpha-D-galacturonate; UDP-4-dehydro-6-deoxy-D-glucose; N-Acetyl-D-mannosamine 6-phosphate; CDP-4-dehydro-3,6-dideoxy-D-glucose; N-Acetyl-alpha-D-glucosamine 1-phosphate; UDP-N-acetyl-2-amino-2-deoxy-D-glucuronate; UDP-2-acetamido-4-dehydro-2,6-dideoxyglucose; UDP-2-acetamido-4-amino-2,4,6-trideoxy-alpha-D-glucose; UDP-N-acetyl-3-(1-carboxyvinyl)-D-glucosamine; D-Glucuronate 1-phosphate; D-Glucosaminide; alpha-D-Glucosamine 1-phosphate; UDP-N-acetyl-D-mannosaminouronate; N-Acetylneuraminate 9-phosphate; D-Galactosamine 6-phosphate; UDP-6-sulfoquinovose; UDP-N-acetyl-D-galactosaminuronic acid; GDP-L-gulose; UDP-L-Ara4N; UDP-L-Ara4FN; UDP-L-Ara4O; Undecaprenyl phosphate alpha-L-Ara4FN; Undecaprenyl phosphate alpha-L-Ara4N; alpha-D-Arabinopyranose 1-phosphate; N-Acetylmuramic acid 6-phosphate; GDP-D-arabinopyranose; CDP-4-dehydro-3,6-dideoxy-D-glucose epimer; CDP-ascarylose; UDP-4-keto-rhamnose; N-Acetyl-alpha-D-galactosamine 1-phosphate; UDP-L-arabinofuranose; UDP-2,3-diacetamido-2,3-dideoxy-alpha-D-glucuronate; UDP-2,3-diacetamido-2,3-dideoxy-alpha-D-mannuronate; 1,6-Anhydro-N-acetyl-beta-muramate; UDP-2-acetamido-2,6-dideoxy-beta-L-arabino-hexos-4-ulose; UDP-4-amino-4,6-dideoxy-N-acetyl-beta-L-altrosamine; UDP-2,4-bis(acetamido)-2,4,6-trideoxy-beta-L-altropyranose; 2,4-Bis(acetamido)-2,4,6-trideoxy-beta-L-altropyranose; Pseudaminic acid; CMP-pseudaminic acid; UDP-N,N'-diacetylbacillosamine; UDP-2-acetamido-3-amino-2,3-dideoxy-alpha-D-glucuronate; UDP-2-acetamido-2-deoxy-alpha-D-ribo-hex-3-uluronate; N,N'-Diacetyllegionaminate; CMP-N,N'-diacetyllegionaminate; 2,4-Diacetamido-2,4,6-trideoxy-D-mannopyranose; GDP-4-amino-4,6-dideoxy-alpha-D-mannose; GDP-4-acetamido-4,6-dideoxy-alpha-D-mannose; 3-Deoxy-D-glycero-D-galacto-non-2-ulopyranosonate; N-Acetylmuramic acid alpha-1-phosphate; 3-Deoxy-D-glycero-D-galacto-non-2-ulopyranosonate 9-phosphate; CMP-3-deoxy-D-glycero-D-galacto-non-2-ulopyranosonate; alpha-D-Galactosamine 1-phosphate; UDP-N-acetyl-alpha-D-xylosamine

This pathway is Amino sugar and nucleotide sugar metabolism - Rhododendron vialii.
KEGG pathway rvl00520
Class: Metabolism > Carbohydrate metabolism

[Modules complete in this genome]
- UDP-Glc biosynthesis, Glc => UDP-Glc (M00549)
- UDP-GlcNAc biosynthesis, eukaryotes, Fru-6P => UDP-GlcNAc (M00892)
- UDP-L-Ara biosynthesis, L-Ala => UDP-L-Ala (M00998)
- UDP-Xyl/L-Ara biosynthesis, UDP-Glc => UDP-Xyl => UDP-L-Ala (M00997)
- UDP-GlcA/GalA biosynthesis, UDP-Glc => UDP-GlcA => UDP-GalA (M00999)
- UDP-GlcA biosynthesis, myo-inositol => GlcA => UDP-GlcA (M00994)
- UDP-GlcNAc biosynthesis, GlcNAc => UDP-GlcNAc (M01003)
- GDP-Man biosynthesis, Man => GDP-Man (M01015)
- GDP-L-Fuc biosynthesis, L-Fuc => GDP-L-Fuc (M01001)
- GDP-Man biosynthesis, Fru-6P => GDP-Man (M01000)

[Related pathways]
- Glycolysis / Gluconeogenesis; Pentose and glucuronate interconversions; Fructose and mannose metabolism; Galactose metabolism; Ascorbate and aldarate metabolism; Starch and sucrose metabolism; N-Glycan biosynthesis
